EMBL GEMs Thermanaerovibrio acidaminovorans DSM 6589: Nucleotide Metabolism
Organism: Thermanaerovibrio acidaminovorans DSM 6589
4 reactions and 4 genes.
The model file names no subsystems; reactions are grouped by the subsystem or pathway that their identifiers have in BiGG, VMH, KEGG or MetaCyc, so a group may be only a fragment of its pathway.

- AMP + Inorganic triphosphate <=> ADP + Diphosphate in the cytosol. Adenylate kinase (Inorganic triphosphate) (EC 2.7.4.3), encoded by YP_003317677.1.
- CMP + H+ + H2O => Ammonium + UMP in the cytosol. CMP deaminase (EC 3.5.4.12), encoded by YP_003318073.1.
- ATP + Ammonium + UTP => ADP + CTP + 2 H+ + Phosphate in the cytosol. CTP synthase  NH3 (EC 6.3.4.2), encoded by YP_003317763.1.
- H+ + H2O + 5-Methylcytosine <=> Ammonium + Thymine in the cytosol. 5-Methylcytosine aminohydrolase (EC 3.5.4.1), encoded by YP_003317253.1.

Genes: YP_003317677.1, YP_003318073.1, YP_003317763.1, YP_003317253.1